MapMan bin: Protein biosynthesis > ribosome biogenesis > large ribosomal subunit (LSU) > LSU proteome > component RPL19
Species: Ceratophyllum demersum
Database: MapMan bin assignment (PLAZA 5.0)
Identifier: 17.1.2.1.20
Parent bin: Protein biosynthesis > ribosome biogenesis > large ribosomal subunit (LSU) > LSU proteome

Genes assigned to this bin (3):
- CDE08G0986
- CDE02G0806
- CDE09G0473
